Iron-sulfur cluster biosynthesis in Rosenbergiella nectarea

Class: Cofactor biosynthesis. Proteins placed by automatic annotation (unreviewed entries).

Member: cysteine desulfurase (EC 2.8.1.7). Genes: iscS (SAMN05216522_107143, A0A1H9JEX0)
  (sulfur carrier)-H + L-cysteine = (sulfur carrier)-SH + L-alanine [RHEA:43892]
